1-deoxy-D-xylulose 5-phosphate biosynthesis in Exilibacterium tricleocarpae

Class: Metabolic intermediate biosynthesis. Proteins placed by automatic annotation (unreviewed entries).

Sub-pathway: 1-deoxy-D-xylulose 5-phosphate from D-glyceraldehyde 3-phosphate and pyruvate
Step 1 of 1: 1-deoxy-D-xylulose-5-phosphate synthase (EC 2.2.1.7). Genes: dxs (FKG94_24300, A0A545SSX1)
  D-glyceraldehyde 3-phosphate + pyruvate + H(+) = 1-deoxy-D-xylulose 5-phosphate + CO2 [RHEA:12605]
